Organism: Cupriavidus necator N-1, genome GCF_000219215.1 (Betaproteobacteria); 40 of 67 orthologous groups of one pathway present.

- DusA, tRNA-dihydrouridine synthase (COG0042; EC 1.3.1.91): CNE_RS02585 (WP_013955584.1, 353 aa), CNE_RS07150 (WP_013956455.1, 322 aa), CNE_RS10665 (WP_013957147.1, 354 aa)
  (1) 5,6-dihydrouridine(20) in tRNA + NADP(+) = uridine(20) in tRNA + NADPH + H(+). (2) 5,6-dihydrouridine(20) in tRNA + NAD(+) = uridine(20) in tRNA + NADH + H(+)
- MiaA, tRNA A37 N6-isopentenylltransferase MiaA (COG0324; EC 2.5.1.75): CNE_RS14760 (WP_013957900.1, 322 aa)
  adenosine(37) in tRNA + dimethylallyl diphosphate = N(6)-dimethylallyladenosine(37) in tRNA + diphosphate
- MiaB, tRNA A37 methylthiotransferase MiaB (COG0621; EC 2.8.4.3): CNE_RS02710 (WP_013955607.1, 450 aa), CNE_RS07155 (WP_035820084.1, 459 aa)
  N(6)-dimethylallyladenosine(37) in tRNA + (sulfur carrier)-SH + AH2 + 2 S-adenosyl-L-methionine = 2-methylsulfanyl-N(6)-dimethylallyladenosine(37) in tRNA + (sulfur carrier)-H + 5'-deoxyadenosine + L-methionine + A + S-adenosyl-L-homocysteine + 2 H(+)
- TsaB, tRNA A37 threonylcarbamoyladenosine modification protein TsaB (COG1214): CNE_RS09945 (WP_041227957.1, 252 aa)
- TsaC, tRNA A37 threonylcarbamoyladenosine synthetase subunit TsaC/SUA5/YrdC (COG0009; EC 2.7.7.87): CNE_RS02950 (WP_013955652.1, 329 aa), CNE_RS05595 (WP_013956157.1, 207 aa)
  L-threonine + hydrogencarbonate + ATP = L-threonylcarbamoyladenylate + diphosphate + H2O
- TsaD, tRNA A37 threonylcarbamoyltransferase TsaD (COG0533; EC 2.3.1.234): CNE_RS12780 (WP_013957529.1, 344 aa)
  L-threonylcarbamoyladenylate + adenosine(37) in tRNA = N(6)-L-threonylcarbamoyladenosine(37) in tRNA + AMP + H(+)
- TsaE, tRNA A37 threonylcarbamoyladenosine biosynthesis protein TsaE (COG0802): CNE_RS03065 (WP_013955673.1, 170 aa)
- TcdA, tRNA A37 threonylcarbamoyladenosine dehydratase (COG1179): CNE_RS09010 (WP_013956820.1, 294 aa), CNE_RS13090 (WP_013957585.1, 289 aa)
- TrmB, tRNA G46 N7-methylase TrmB (COG0220; EC 2.1.1.33): CNE_RS12290 (WP_013957432.1, 228 aa), CNE_RS13690 (WP_013957697.1, 262 aa)
  guanosine(46) in tRNA + S-adenosyl-L-methionine = N(7)-methylguanosine(46) in tRNA + S-adenosyl-L-homocysteine
- TrmD, tRNA G37 N-methylase TrmD (COG0336; EC 2.1.1.228): CNE_RS04100 (WP_013955881.1, 260 aa)
  guanosine(37) in tRNA + S-adenosyl-L-methionine = N(1)-methylguanosine(37) in tRNA + S-adenosyl-L-homocysteine + H(+)
- MnmA, tRNA U34 2-thiouridine synthase MnmA/TrmU, contains the PP-loop ATPase domain (COG0482; EC 2.8.1.13): CNE_RS15045 (WP_013957955.1, 361 aa)
  S-sulfanyl-L-cysteinyl-[protein] + uridine(34) in tRNA + AH2 + ATP = 2-thiouridine(34) in tRNA + L-cysteinyl-[protein] + A + AMP + diphosphate + H(+)
- MnmC, tRNA U34 5-methylaminomethyl-2-thiouridine-forming methyltransferase MnmC (COG4121; EC 2.1.1.61): CNE_RS07385 (WP_013956499.1, 657 aa)
  5-aminomethyl-2-thiouridine(34) in tRNA + S-adenosyl-L-methionine = 5-methylaminomethyl-2-thiouridine(34) in tRNA + S-adenosyl-L-homocysteine + H(+)
- MnmE, tRNA U34 5-carboxymethylaminomethyl modifying GTPase MnmE/TrmE (COG0486): CNE_RS00465 (WP_013955192.1, 475 aa)
- MnmG, tRNA U34 5-carboxymethylaminomethyl modifying enzyme MnmG/GidA (COG0445): CNE_RS17595 (WP_013958395.1, 652 aa)
- PcnB, tRNA nucleotidyltransferase/poly(A) polymerase (COG0617; EC 2.7.7.72): CNE_RS01210 (WP_013955333.1, 411 aa), CNE_RS14815 (WP_013957910.1, 513 aa)
  a tRNA precursor + 2 CTP + ATP = a tRNA with a 3' CCA end + 3 diphosphate
- QueA, S-adenosylmethionine:tRNA-ribosyltransferase-isomerase (queuine synthetase) (COG0809; EC 2.4.99.17): CNE_RS14975 (WP_013957941.1, 352 aa)
  7-aminomethyl-7-carbaguanosine(34) in tRNA + S-adenosyl-L-methionine = epoxyqueuosine(34) in tRNA + adenine + L-methionine + 2 H(+)
- QueC, 7-cyano-7-deazaguanine synthase (queuosine biosynthesis) (COG0603; EC 6.3.4.20): CNE_RS13290 (WP_013957623.1, 227 aa)
  7-carboxy-7-carbaguanine + NH4(+) + 2 ATP = 7-cyano-7-carbaguanine + 2 AMP + 2 diphosphate + 2 H(+)
- QueD, 6-pyruvoyl-tetrahydropterin synthase (COG0720; EC 4.1.2.50): CNE_RS09265 (WP_013956872.1, 158 aa)
  7,8-dihydroneopterin 3'-triphosphate + H2O = 6-carboxy-5,6,7,8-tetrahydropterin + triphosphate + acetaldehyde + 2 H(+)
- QueE, 7-carboxy-7-deazaguanine synthase NrdG/QueE (COG0602; EC:4.3.99.3): CNE_RS09270 (WP_013956873.1, 211 aa)
  6-carboxy-5,6,7,8-tetrahydropterin + H(+) = 7-carboxy-7-carbaguanine + NH4(+)
- QueFC, NADPH-dependent 7-cyano-7-deazaguanine reductase QueF, C-terminal domain (COG0780; EC 1.7.1.13): CNE_RS02195 (WP_013955514.1, 277 aa)
  7-aminomethyl-7-carbaguanine + 2 NADP(+) = 7-cyano-7-carbaguanine + 2 NADPH + 3 H(+)
- QueG, Epoxyqueuosine reductase QueG (queuosine biosynthesis) (COG1600; EC 1.17.99.6): CNE_RS03060 (WP_041227760.1, 403 aa), CNE_RS14080 (WP_013957775.1, 721 aa)
  epoxyqueuosine(34) in tRNA + AH2 = queuosine(34) in tRNA + A + H2O
- Gcd14, tRNA A58 N-methylase Trm61 (COG2519; EC 2.1.1.220): CNE_RS05180 (WP_013956082.1, 351 aa)
  adenosine(58) in tRNA + S-adenosyl-L-methionine = N(1)-methyladenosine(58) in tRNA + S-adenosyl-L-homocysteine + H(+)
- SelU, tRNA 2-selenouridine synthase SelU, contains rhodanese domain (COG2603; EC 2.5.1.-): CNE_RS01700 (WP_013955426.1, 367 aa)
- SpoU, tRNA G18 (ribose-2'-O)-methylase SpoU (COG0566; EC 2.1.1.34): CNE_RS09615 (WP_013956946.1, 260 aa), CNE_RS10985 (WP_010809441.1, 247 aa)
  guanosine(18) in tRNA + S-adenosyl-L-methionine = 2'-O-methylguanosine(18) in tRNA + S-adenosyl-L-homocysteine + H(+)
- TadA, tRNA(Arg) A34 adenosine deaminase TadA (COG0590; EC 3.5.4.33): CNE_RS09260 (WP_013956871.1, 200 aa), CNE_RS18315 (WP_080569576.1, 152 aa), CNE_RS21745 (WP_041228570.1, 155 aa)
  adenosine(34) in tRNA + H2O + H(+) = inosine(34) in tRNA + NH4(+)
- RluF, tRNA(Tyr)-35 pseudouridylate synthase RluF (COG1187): CNE_RS09705 (WP_013956964.1, 613 aa), CNE_RS10790 (WP_013957171.1, 632 aa), CNE_RS13970 (WP_013957754.1, 235 aa), CNE_RS14695 (WP_013957887.1, 226 aa)
- Tgt, Queuine/archaeosine tRNA-ribosyltransferase (COG0343; EC 2.4.2.29): CNE_RS14980 (WP_013957942.1, 376 aa)
  7-aminomethyl-7-carbaguanine + guanosine(34) in tRNA = 7-aminomethyl-7-carbaguanosine(34) in tRNA + guanine
- TilS, tRNA(Ile)-lysidine synthase TilS/MesJ or tRNA-C32 2-thiocytidine synthase TtcA (COG0037; EC 6.3.4.19;EC 2.8.1.-): CNE_RS01285 (WP_013955347.1, 314 aa), CNE_RS05980 (WP_013956235.1, 439 aa)
  cytidine(34) in tRNA(Ile2) + L-lysine + ATP = lysidine(34) in tRNA(Ile2) + AMP + diphosphate + H(+)
- Trm4, tRNA-C34 or C48 C5-methylase Trm4/Trm9 (COG0144; EC:2.1.1.229;EC 2.1.1.-): CNE_RS14615 (WP_013957875.1, 464 aa), CNE_RS17845 (WP_013958441.1, 473 aa)
  5-(carboxymethyl)uridine(34) in tRNA + S-adenosyl-L-methionine = 5-(2-methoxy-2-oxoethyl)uridine(34) in tRNA + S-adenosyl-L-homocysteine
- Trm7, tRNA-C32/G34 (ribose-2'-O)-methylase Trm7 (COG0293; EC 2.1.1.205): CNE_RS11465 (WP_010814316.1, 221 aa)
  cytidine(32)/guanosine(34) in tRNA + 2 S-adenosyl-L-methionine = 2'-O-methylcytidine(32)/2'-O-methylguanosine(34) in tRNA + 2 S-adenosyl-L-homocysteine + 2 H(+)
- TrmA, tRNA/tmRNA/rRNA uracil-C5-methylase, TrmA/RlmC/RlmD family (COG2265; EC 2.1.1.35;EC 2.1.1.189;EC 2.1.1.190): CNE_RS11095 (WP_238553085.1, 434 aa)
  uridine(54) in tRNA + S-adenosyl-L-methionine = 5-methyluridine(54) in tRNA + S-adenosyl-L-homocysteine + H(+); uridine(747) in 23S rRNA + S-adenosyl-L-methionine = 5-methyluridine(747) in 23S rRNA + S-adenosyl-L-homocysteine + H(+); uridine(1939) in 23S rRNA + S-adenosyl-L-methionine = 5-methyluridine(1939) in 23S rRNA + S-adenosyl-L-homocysteine + H(+)
- TrmJ, tRNA-C32,U32 (ribose-2'-O)-methylase TrmJ or a related methyltransferase (COG0565; EC 2.1.1.200): CNE_RS05935 (WP_013956227.1, 299 aa)
  (1) cytidine(32) in tRNA + S-adenosyl-L-methionine = 2'-O-methylcytidine(32) in tRNA + S-adenosyl-L-homocysteine + H(+). (2) uridine(32) in tRNA + S-adenosyl-L-methionine = 2'-O-methyluridine(32) in tRNA + S-adenosyl-L-homocysteine + H(+)
- Dcm, tRNA-C38 C5-methylase DNMT2/TRDMT1 (COG0270; EC 2.1.1.204): CNE_RS06575 (WP_013956341.1, 596 aa)
  cytidine(38) in tRNA + S-adenosyl-L-methionine = 5-methylcytidine(38) in tRNA + S-adenosyl-L-homocysteine + H(+)
- CmoB, tRNA-U34 carboxymethyltransferase CmoB (COG0500; EC 2.5.1.-): CNE_RS02310 (WP_013955537.1, 206 aa), CNE_RS15015 (WP_013957949.1, 463 aa)
- CmoM, tRNA-U34 5-carboxymethoxyuridine methylase CmoM (COG2227; EC:2.1.1.-): CNE_RS03890 (WP_013955841.1, 252 aa)
- TapT, tRNA-U47 aminocarboxypropyltransferase TapT (COG1187; EC:2.5.1.25): CNE_RS09705 (WP_013956964.1, 613 aa), CNE_RS10790 (WP_013957171.1, 632 aa), CNE_RS13970 (WP_013957754.1, 235 aa), CNE_RS14695 (WP_013957887.1, 226 aa)
  a uridine in tRNA + S-adenosyl-L-methionine = a 3-[(3S)-3-amino-3-carboxypropyl]uridine in tRNA + S-methyl-5'-thioadenosine + H(+)
- TrmL, tRNA(Leu) C34 or U34 (ribose-2'-O)-methylase TrmL, contains SPOUT domain (COG0219; EC 2.1.1.207): CNE_RS01745 (WP_013955433.1, 156 aa)
  (1) cytidine(34) in tRNA + S-adenosyl-L-methionine = 2'-O-methylcytidine(34) in tRNA + S-adenosyl-L-homocysteine + H(+). (2) 5-carboxymethylaminomethyluridine(34) in tRNA(Leu) + S-adenosyl-L-methionine = 5-carboxymethylaminomethyl-2'-O-methyluridine(34) in tRNA(Leu) + S-adenosyl-L-homocysteine + H(+)
- Trm14, tRNA-G6 N2-methylase Trm14 (COG0116; EC 2.1.1.256): CNE_RS15080 (WP_013957961.1, 417 aa)
  guanosine(6) in tRNA + S-adenosyl-L-methionine = N(2)-methylguanosine(6) in tRNA + S-adenosyl-L-homocysteine + H(+)
- TruA, tRNA-U38,U39,U40 pseudouridine synthase TruA (COG0101; EC 5.4.99.12): CNE_RS12170 (WP_013957411.1, 272 aa)
  uridine(38/39/40) in tRNA = pseudouridine(38/39/40) in tRNA
- TruB, tRNA-U55 pseudouridine synthase TruB (COG0130; EC 5.4.99.25): CNE_RS10765 (WP_013957167.1, 315 aa)
  uridine(55) in tRNA = pseudouridine(55) in tRNA
Not found in this genome: MiaE (COG4445), Bud32 (COG3642), Pcc1 (COG2892), Trm11 (COG1041), CCA1 (COG1746), Cgi121 (COG1617), Pus10 (COG1258), SEN2 (COG1676), Tan1 (COG1818), Thg1 (COG4021), TiaS (COG1571), TmcA (COG1444), TmcAL (COG1323), Trl1 (COG5324), Trm5 (COG2520), TrmFO (COG1206), TrmK (COG2384), TrmN6 (COG4123), TrmO (COG1720), TrmR (COG4122), TrmY (COG1901), Trm1 (COG1867), Trm10 (COG2419), TruD (COG0585), Tyw1 (COG0731), Tyw3 (COG1590),  (COG2117)

Pathway or system: tRNA modification.
